A KEGG organism pathway
Organism: Dromaius novaehollandiae (emu) (Eukaryotes > Animals > Birds > Palaeognathae)
Derived from the reference map by orthology, which does not show that the pathway is active here.

## Interactions and regulation (reference wiring, genes placed by orthology)
* AMFR activates the complex of UBA52/RPS27A + MFN1 group (MFN1, MFN2, RHOT1, RHOT2, FKBP8, TOMM70) by ubiquitination.
* SMURF1/SMURF2 activates the complex of UBA52/RPS27A + MFN1 group by ubiquitination.
* TRAF2 activates the complex of UBA52/RPS27A + MFN1 group by ubiquitination.
* MARCHF5 activates the complex of UBA52/RPS27A + MFN1 group by ubiquitination.
* AMBRA1 activates PINK1 and HUWE1.
* PINK1 activates BCL2L1 by phosphorylation.
* BCL2L1 inhibits PGAM5.
* PGAM5 inhibits FUNDC1 by dephosphorylation.
* FUNDC1 binds GABARAPL2 group (GABARAPL2, GABARAPL1, MAP1LC3C, MAP1LC3B, MAP1LC3A, 112992098 [MAP1LC]).
* HUWE1 activates the complex of UBA52/RPS27A + MFN1 group by ubiquitination.
* The complex of PINK1 + TOMM40/TOMM40L + TOMM70 + TOMM20 + TOMM7 activates SIAH1, ARIH1 and BECN1.
* The complex of PINK1 + TOMM40/TOMM40L + TOMM70 + TOMM20 + TOMM7 activates PRKN by phosphorylation.
* ARIH1 activates the complex of UBA52/RPS27A + MFN1 group by ubiquitination.
* SIAH1 activates the complex of UBA52/RPS27A + MFN1 group by ubiquitination.
* PRKN activates the complex of UBA52/RPS27A + MFN1 group by ubiquitination.
* PRKN inhibits MFN2.
* MFN2 binds OPA1.
* MUL1/112980189 [MUL1] activates the complex of UBA52/RPS27A + MFN1 group by ubiquitination.
* TBK1 activates SQSTM1, CALCOCO2 and OPTN by phosphorylation.
* CALCOCO2 binds GABARAPL2 group.
* SQSTM1 binds GABARAPL2 group.
* OPTN binds GABARAPL2 group.
* USP8 activates PRKN.
* USP15 inhibits MFN1 group.
* MFN1 group binds TAX1BP1, SQSTM1, CALCOCO2, OPTN and NBR1.
* TAX1BP1 binds GABARAPL2 group.
* NBR1 binds GABARAPL2 group.
* USP30 inhibits MFN1 group.
* CSNK2A2/CSNK2A1/112991955 [CSNK2A] inhibits FUNDC1 by phosphorylation.
* SRC inhibits FUNDC1 by phosphorylation.
* ULK1 activates FUNDC1, BNIP3 and BNIP3L by phosphorylation.
* BNIP3L binds GABARAPL2 group.
* BNIP3 binds GABARAPL2 group.
* EIF2AK3 phosphorylates EIF2S1.
* EIF2S1 activates ATF4.
* ATF4 induces expression of PRKN.
* HRAS group (HRAS, KRAS, NRAS, MRAS, RRAS2) indirectly activates HIF1A.
* HIF1A induces expression of BNIP3 and BNIP3L.
* MAPK9/MAPK10/MAPK8 activates JUN by phosphorylation.
* E2F1 induces expression of BNIP3.
* BCL2L13 binds GABARAPL2 group.
* FKBP8 binds GABARAPL2 group.
* MUL1/112980189 [MUL1] binds GABARAPL2 group.
* SAMM50 binds GABARAPL2 group.
* PHB2 binds GABARAPL2 group.
* NLRX1 binds GABARAPL2 group.
* MTX2/MTX3/MTX1 binds GABARAPL2 group.
* FOXO3 activates CITED2.
* CITED2 represses expression of BNIP3L.
* SP1 induces expression of BNIP3L.
* RABGEF1 activates RAB5A/RAB5B/RAB5C.
* The complex of MON1A + CCZ1 activates RAB7A/RAB7B.
* PRKN indirectly activates MITF and TFEB.
* TBC1D15 activates RAB7A/RAB7B.

## Genes
* HRAS (112987947): GTPase HRas [K02833]
* UBA52 (112994903): ubiquitin-large subunit ribosomal protein L40e [K02927]
* RPS27A (112987905): ubiquitin-small subunit ribosomal protein S27Ae [K02977]
* CSNK2A2 (112985421): casein kinase II subunit alpha' [K03097; EC 2.7.11.1]
* CSNK2A1 (112987246): casein kinase II subunit alpha [K03097; EC 2.7.11.1]
* 112991955: casein kinase II subunit alpha-like [K03097; EC 2.7.11.1]
* TRAF2 (112986768): TNF receptor-associated factor 2 isoform X1 [K03173; EC 2.3.2.27]
* EIF2S1 (112980677): eukaryotic translation initiation factor 2 subunit 1 [K03237]
* ATF4 (112984152): cyclic AMP-dependent transcription factor ATF-4 [K04374]
* MAPK9 (112984234): mitogen-activated protein kinase 9 isoform X1 [K04440; EC 2.7.11.24]
* MAPK10 (112984720): mitogen-activated protein kinase 10 isoform X1 [K04440; EC 2.7.11.24]
* MAPK8 (112989234): mitogen-activated protein kinase 8 isoform X1 [K04440; EC 2.7.11.24]
* JUN (112986058): transcription factor AP-1 [K04448]
* SIAH1 (112984380): E3 ubiquitin-protein ligase SIAH1 [K04506; EC 2.3.2.27]
* PRKN (112988992): E3 ubiquitin-protein ligase parkin [K04556; EC 2.3.2.31]
* BCL2L1 (112987241): bcl-2-like protein 1 [K04570]
* SMURF1 (112980393): E3 ubiquitin-protein ligase SMURF1 isoform X1 [K04678; EC 2.3.2.26]
* SMURF2 (112982569): E3 ubiquitin-protein ligase SMURF2 [K04678; EC 2.3.2.26]
* SP1 (112996339): transcription factor Sp1 [K04684]
* TBK1 (112978730): serine/threonine-protein kinase TBK1 isoform X1 [K05410; EC 2.7.11.10]
* PINK1 (112988489): serine/threonine-protein kinase PINK1, mitochondrial [K05688; EC 2.7.11.1]
* SRC (112979094): proto-oncogene tyrosine-protein kinase Src isoform X1 [K05704; EC 2.7.10.2]
* MFN2 (112980602): mitofusin-2 [K06030; EC 3.6.5.-]
* SAMM50 (112991506): outer membrane protein insertion porin family [K07277]
* KRAS (112978891): GTPase KRas isoform X1 [K07827]
* NRAS (112990244): GTPase NRas [K07828]
* RRAS2 (112985683): Ras-related protein R-Ras2 [K07830]
* MRAS (112994226): Ras-related protein M-Ras [K07831]
* RHOT1 (112982518): mitochondrial Rho GTPase 1 [K07870; EC 3.6.5.-]
* RHOT2 (112986895): mitochondrial Rho GTPase 2 [K07871; EC 3.6.5.-]
* RAB5A (112985288): ras-related protein Rab-5A [K07887]
* RAB5B (112995188): ras-related protein Rab-5B [K07888]
* RAB5C (112992608): ras-related protein Rab-5C [K07889]
* RAB7A (112995196): ras-related protein Rab-7a [K07897; EC 3.6.5.2]
* RAB7B (112990375): ras-related protein Rab-7b [K07898]
* HIF1A (112991390): hypoxia-inducible factor 1-alpha [K08268]
* BECN1 (112991219): beclin-1 [K08334]
* GABARAPL2 (112985561): gamma-aminobutyric acid receptor-associated protein-like 2 [K08341]
* GABARAPL1 (112994705): gamma-aminobutyric acid receptor-associated protein-like 1 isoform X1 [K08341]
* EIF2AK3 (112990751): eukaryotic translation initiation factor 2-alpha kinase 3 [K08860; EC 2.7.11.1]
* FOXO3 (112995157): forkhead box protein O3 [K09408]
* MITF (112989211): microphthalmia-associated transcription factor isoform X1 [K09455]
* FKBP8 (112994904): peptidyl-prolyl cis-trans isomerase FKBP8 [K09574; EC 5.2.1.8]
* MAP1LC3C (112984612): microtubule-associated proteins 1A/1B light chain 3C [K10435]
* MAP1LC3B (112987848): microtubule-associated proteins 1A/1B light chain 3B [K10435]
* 112992098: microtubule-associated proteins 1A/1B light chain 3C-like [K10435]
* MAP1LC3A (112992568): microtubule-associated proteins 1A/1B light chain 3A isoform X1 [K10435]
* HUWE1 (112996077): E3 ubiquitin-protein ligase HUWE1 [K10592; EC 2.3.2.26]
* AMFR (112990423): E3 ubiquitin-protein ligase AMFR [K10636; EC 2.3.2.36]
* MARCHF5 (112979752): E3 ubiquitin-protein ligase MARCH5 [K10660; EC 2.3.2.27]
* TOMM40 (112987712): mitochondrial import receptor subunit TOM40 [K11518]
* TOMM40L (112990077): mitochondrial import receptor subunit TOM40 [K11518]
* USP8 (112996010): ubiquitin carboxyl-terminal hydrolase 8 isoform X1 [K11839; EC 3.4.19.12]
* USP30 (112991805): ubiquitin carboxyl-terminal hydrolase 30 [K11851; EC 3.4.19.12]
* ARIH1 (112992518): E3 ubiquitin-protein ligase ARIH1 [K11968; EC 2.3.2.31]
* NLRX1 (112986545): NLR family member X1 [K12653]
* VCP (112988023): transitional endoplasmic reticulum ATPase [K13525]
* SQSTM1 (112996941): sequestosome-1 isoform X1 [K14381]
* BNIP3 (112992692): BCL2/adenovirus E1B 19 kDa protein-interacting protein 3 [K15464]
* BNIP3L (112996708): BCL2/adenovirus E1B 19 kDa protein-interacting protein 3-like isoform X1 [K15465]
* BCL2L13 (112993349): Bcl-2-like protein 13 [K15485]
* TFEB (112990321): transcription factor EB [K15590]
* PGAM5 (112987143): serine/threonine-protein phosphatase PGAM5, mitochondrial [K15637; EC 3.1.3.16]
* 112980189: mitochondrial ubiquitin ligase activator of nfkb 1-A-like [K15688; EC 2.3.2.27]
* MUL1 (112988480): mitochondrial ubiquitin ligase activator of NFKB 1 isoform X1 [K15688; EC 2.3.2.27]
* OPA1 (112981677): dynamin-like 120 kDa protein, mitochondrial isoform X1 [K17079; EC 3.6.5.5]
* PHB2 (112991074): prohibitin 2 [K17081]
* E2F1 (112992476): transcription factor E2F1 [K17454]
* TOMM70 (112990530): mitochondrial import receptor subunit TOM70 [K17768]
* TOMM20 (112988946): mitochondrial import receptor subunit TOM20 [K17770]
* TOMM7 (112986011): mitochondrial import receptor subunit TOM7 homolog [K17771]
* MTX2 (112978846): metaxin [K17776]
* MTX3 (112987088): metaxin [K17776]
* MTX1 (112992199): metaxin [K17776]
* ATG9A (112980221): autophagy-related protein 9A [K17907]
* ATG9B (112990700): autophagy-related protein 9A-like [K17907]
* AMBRA1 (112979233): activating molecule in BECN1-regulated autophagy protein 1 isoform X1 [K17985]
* FUNDC1 (112981964): FUN14 domain-containing protein 1 [K17986]
* NBR1 (112991229): next to BRCA1 gene 1 protein isoform X1 [K17987]
* OPTN (112994744): optineurin isoform X1 [K19946]
* RABGEF1 (112986381): rab5 GDP/GTP exchange factor isoform X1 [K20131]
* TBC1D15 (112983330): TBC1 domain family member 15 [K20168]
* MON1A (112986988): vacuolar fusion protein MON1 homolog A [K20195]
* USP15 (112978710): ubiquitin carboxyl-terminal hydrolase 15 isoform X1 [K21343; EC 3.4.19.12]
* TAX1BP1 (112985276): tax1-binding protein 1 isoform X1 [K21347]
* CALCOCO2 (112987203): calcium-binding and coiled-coil domain-containing protein 2 isoform X1 [K21348]
* MFN1 (112991202): mitofusin 1 [K21356; EC 3.6.5.-]
* ULK1 (112980452): serine/threonine-protein kinase ULK1 isoform X1 [K21357; EC 2.7.11.1]
* CITED2 (112996052): Cbp/p300-interacting transactivator 2 [K21361]
* CCZ1 (112992867): vacuolar fusion protein CCZ1 homolog [K27045]

Name of this pathway: Mitophagy - animal - Dromaius novaehollandiae (emu)
KEGG pathway dne04137
Class: Cellular Processes > Transport and catabolism

Mitochondria act as the energy powerhouse of the cell, and are essential for eukaryotic cells to grow and function normally. However, deleterious byproducts of oxidative phosphorylation process called reactive oxidative species (ROS) lead to mitochondrial dysfunction. If the damage is too excessive to be repaired, such mitochondria are selectively recognized and targeted for degradation by a specific mode of autophagy, termed mitophagy. The loss of the mitochondrial membrane potential can induce mitophagy, involving the kinase PINK1 and the E3 ligase Parkin. PINK1 serves as the sensor for the mitochondrial depolarization and recruits Parkin, followed by ubiquitin-dependent recruitment of mitophagy receptors. There are also several PINK1/Parkin-independent mitophagy pathways, in which a group of LIR-containing receptors are required in response to different stimuli. Mitophagy contributes to the maintenance of a healthy mitochondrial network and the prevention of programmed cell death.
